Organism: Chondrus crispus

Inferred computationally, by protein orthology, from the curated rice pathway; names of forms and residue numbers follow that pathway's proteins.

Steps:

Reaction 1: umbelliferone+dimethylallyl-PP->demethylsuberosin+diphosphate
Reaction: umbelliferone + DMAPP -> demethylsuberosin + PPi
Location: cytosol
Catalysed by: Prenyltransferase, prenyltransferase activity (EC 2.5.1)
Where:
  DMAPP = prenyl diphosphate
  Prenyltransferase = any of CHC_T00002263001, CHC_T00003042001

Members (2): CHC_T00002263001, CHC_T00003042001

Name of the pathway: Linear furanocoumarin biosynthesis
Plant Reactome R-CCR-1119353; GO: coumarin biosynthetic process (GO:0009805)

Part of: Secondary metabolism